Organism: Oryza sativa Japonica Group
Source: MapMan bin assignment (MapMan store resource 541)

Genes assigned to this bin (5):
LOC_Os01g07212, LOC4351283, LOC9272184, LOC4349571, LOC4327139

MapMan bin: Chromatin organisation > DNA homeostasis > DNA endonuclease (CAN)
Identifier: 12.6.1
Parent bin: Chromatin organisation > DNA homeostasis
